Target: Cdc37l1
Organism: Rattus norvegicus (translated from human by orthology)
Identifier: Q5XIC3
Protein name: Hsp90 co-chaperone Cdc37-like 1

Regulation collected from pathway and interaction resources:
A0A0G2JSI8 regulates transcription of Cdc37l1 [HTRIdb; PMID 20610535]
Foxp3 regulates transcription of Cdc37l1 [HTRIdb; PMID 20554955]
Transcription factors without a cited paper, each regulates transcription of Cdc37l1: E2f4 [PAZAR, RegNetwork, TRED, DoRothEA confidence A]
Binding partners, no direction known: Cdc37 [HINT, HPRD; PMID 15850399]; Hsp90aa1 [HINT, HPRD, Lit-BM-17; PMID 26496610, 33961781, 15850399, 11413142, 19875381, 25036637]; Hsp90ab1 [HINT, IntAct, Lit-BM-17; PMID 33961781, 21988832, 25416956, 25036637]